MapMan bin: Cellular respiration > oxidative phosphorylation > cytochrome c reductase complex > peptidase component MPP heterodimer
Species: Fragaria vesca
Database: MapMan bin assignment (PLAZA 5.0)
Identifier: 2.4.3.3
Parent bin: Cellular respiration > oxidative phosphorylation > cytochrome c reductase complex
Child terms with annotated genes: Cellular respiration > oxidative phosphorylation > cytochrome c reductase complex > peptidase component MPP heterodimer > subunit alpha (2); Cellular respiration > oxidative phosphorylation > cytochrome c reductase complex > peptidase component MPP heterodimer > subunit beta (1)

Cellular respiration > oxidative phosphorylation > cytochrome c reductase complex > peptidase component MPP heterodimer > subunit alpha (2):
- FvH4_6g32600
- FvH4_1g06540

Cellular respiration > oxidative phosphorylation > cytochrome c reductase complex > peptidase component MPP heterodimer > subunit beta (1):
FvH4_6g47100
